Subunit: SETD2
Organism: Homo sapiens

Predicted complexes listed under this subunit:
- TBX3, LIMK2, HNRNPLL, SETD2, ESRP2 [hu.MAP2]